DTTP biosynthesis in Arthrobacter alpinus

Class: Pyrimidine metabolism. Proteins placed by automatic annotation (unreviewed entries).

Member: thymidylate synthase (EC 2.1.1.45). Genes: thyA (AOC05_13010, A0A0M4QZP8)
  dUMP + (6R)-5,10-methylene-5,6,7,8-tetrahydrofolate = 7,8-dihydrofolate + dTMP [RHEA:12104]
